L-phenylalanine degradation in Pseudomonas taiwanensis

Class: Amino-acid degradation. Proteins placed by automatic annotation (unreviewed entries).

Sub-pathway: acetoacetate and fumarate from L-phenylalanine
Step 1 of 6: phenylalanine 4-monooxygenase (EC 1.14.16.1). Genes: ICN73_25635 (A0A7L9GFL7)
  (6R)-L-erythro-5,6,7,8-tetrahydrobiopterin + L-phenylalanine + O2 = (4aS,6R)-4a-hydroxy-L-erythro-5,6,7,8-tetrahydrobiopterin + L-tyrosine [RHEA:20273]
Step 4 of 6: homogentisate 1,2-dioxygenase (EC 1.13.11.5). Genes: hmgA (ICN73_10730, A0A7L9GLI0)
  homogentisate + O2 = 4-maleylacetoacetate + H(+) [RHEA:15449]

Not placed at a step:
Other members. Genes: fahA (ICN73_10735, A0A7L9GLK0)
